Organism: Cohnella terricola. Proteins placed by automatic annotation (unreviewed entries).

Sub-pathway: glutaryl-CoA from L-lysine
Step 6 of 6: dihydrolipoyllysine-residue succinyltransferase (EC 2.3.1.61). Genes: odhB (FPZ45_03615, A0A559JSX4)
  N(6)-[(R)-dihydrolipoyl]-L-lysyl-[protein] + succinyl-CoA = N(6)-[(R)-S(8)-succinyldihydrolipoyl]-L-lysyl-[protein] + CoA [RHEA:15213]

Pathway: L-lysine degradation via saccharopine pathway (amino-acid degradation) in Cohnella terricola.
